Hydrogen sulfide biosynthesis in Leptospirillum ferrooxidans C2-3

Class: Sulfur metabolism. Proteins placed by automatic annotation (unreviewed entries).

Sub-pathway: sulfite from sulfate
Step 1 of 3: sulfate adenylyltransferase (EC 2.7.7.4). Genes: sat (LFE_1825, I0IQF4)
  sulfate + ATP + H(+) = adenosine 5'-phosphosulfate + diphosphate [RHEA:18133]
